Methylglyoxal degradation in Echeneis naucrates

Class: Secondary metabolite metabolism. Proteins placed by automatic annotation (unreviewed entries).

Sub-pathway: (R)-lactate from methylglyoxal
Step 1 of 2: lactoylglutathione lyase (EC 4.4.1.5). Genes: glo1 (A0A665V1F3), LOC115037724 (A0A665VRI9)
  (R)-S-lactoylglutathione = methylglyoxal + glutathione [RHEA:19069]
